One subsystem of EMBL GEMs Sporosarcina koreensis S K12, a genome-scale metabolic model of Sporosarcina koreensis S K12: 21 reactions and 8 genes.
The model file names no subsystems; reactions are grouped by the subsystem or pathway that their identifiers have in BiGG, VMH, KEGG or MetaCyc, so a group may be only a fragment of its pathway.

reaction | equation | compartment | EC | gene rule | PMID
Calcium / sodium antiporter (1:1) | Calcium [cytosol] + Sodium [periplasm] <=> Sodium [cytosol] + Calcium [periplasm] | several | - | WP_040285959.1 | -
Chloride transport out via proton antiport (2:1) (periplasm) | H+ [cytosol] + 2 Chloride [periplasm] => 2 Chloride [cytosol] + H+ [periplasm] | several | - | - | -
Cobalt (Co+2) ABC transporter (periplasm) | ATP [cytosol] + Co2+ [cytosol] + H2O [cytosol] => ADP [cytosol] + H+ [cytosol] + Phosphate [cytosol] + Co2+ [periplasm] | several | - | WP_040285593.1 | -
Iron (II) transport via ABC system (periplasm) | ATP [cytosol] + H2O [cytosol] + Fe2+ [periplasm] => ADP [cytosol] + Fe2+ [cytosol] + H+ [cytosol] + Phosphate [cytosol] | several | - | WP_040286371.1 | -
Mercury (Hg+2) ABC transporter (periplasm) | ATP [cytosol] + H2O [cytosol] + Hg2+ [cytosol] => ADP [cytosol] + H+ [cytosol] + Phosphate [cytosol] + Hg2+ [periplasm] | several | - | WP_040285593.1 | -
Potassium transport out via proton antiport (periplasm) | Potassium [cytosol] + H+ [periplasm] => H+ [cytosol] + Potassium [periplasm] | several | - | WP_052461645.1 | -
Magnesium (Mg+2) ABC transporter (ubtake, periplasm) | ATP [cytosol] + H2O [cytosol] + Magnesium [periplasm] => ADP [cytosol] + H+ [cytosol] + Magnesium [cytosol] + Phosphate [cytosol] | several | 3.6.3.2 | WP_040287378.1 | -
Molybdate transport via ABC system (periplasm) | ATP [cytosol] + H2O [cytosol] + Molybdate [periplasm] => ADP [cytosol] + H+ [cytosol] + Molybdate [cytosol] + Phosphate [cytosol] | several | 3.6.3.29 | WP_040286501.1 and WP_040286502.1 | -
Sodium transport out via proton antiport (cytoplasm to periplasm) | Sodium [cytosol] + H+ [periplasm] => H+ [cytosol] + Sodium [periplasm] | several | - | WP_052461645.1 or WP_052461900.1 | -
Ammonia reversible transport (periplasm) | Ammonium [periplasm] <=> Ammonium [cytosol] | several | - | none (spontaneous) | -
Nickle (Ni+2) ABC transporter (periplasm) | ATP [cytosol] + H2O [cytosol] + Nickel [cytosol] => ADP [cytosol] + H+ [cytosol] + Phosphate [cytosol] + Nickel [periplasm] | several | 3.6.3.24 | WP_040285593.1 | -
O2 transport via diffusion (periplasm) | O2 [periplasm] <=> O2 [cytosol] | several | - | none (spontaneous) | -
Salmochelin S4 Fe III transport via ABC system periplasm | ATP [cytosol] + H2O [cytosol] + Salmochelin-S4-Fe-III [periplasm] => ADP [cytosol] + H+ [cytosol] + Phosphate [cytosol] + Salmochelin-S4-Fe-III [cytosol] | several | - | - | -
Salmochelin S4 Fe III reduction Fe III unloading | Reduced riboflavin + 2 Salmochelin-S4-Fe-III => 2 Fe2+ + 2 H+ + Riboflavin + 2 Salmochelin-S4 | cytosol | - | - | -
Salmochelin S4 transport secretion periplasm | H+ [periplasm] + Salmochelin-S4 [periplasm] => H+ [cytosol] + Salmochelin-S4 [extracellular space] | several | - | - | -
Sulfate transport in via proton symport (periplasm to cytoplasm) | H+ [periplasm] + Sulfate [periplasm] => H+ [cytosol] + Sulfate [cytosol] | several | - | - | -
Zinc (Zn+2) ABC transporter, efflux (periplasm) | ATP [cytosol] + H2O [cytosol] + Zinc [cytosol] => ADP [cytosol] + H+ [cytosol] + Phosphate [cytosol] + Zinc [periplasm] | several | 3.6.3.5 | WP_040285593.1 | -
Cadmium (Cd+2) ABC transporter (periplasm) | ATP [cytosol] + Cadmium [cytosol] + H2O [cytosol] => ADP [cytosol] + H+ [cytosol] + Phosphate [cytosol] + Cadmium [periplasm] | several | 3.6.3.46 | WP_040285593.1 | -
Cadmium (+2) transport in via permease (no H+) | Cadmium [periplasm] => Cadmium [cytosol] | several | - | - | -
Copper (Cu+2) ABC transporter (periplasm) | ATP [cytosol] + Cu2+ [cytosol] + H2O [cytosol] => ADP [cytosol] + H+ [cytosol] + Phosphate [cytosol] + Cu2+ [periplasm] | several | 3.6.3.4 | WP_040285593.1 | -
Copper transport in via permease (no H+) | Cu2+ [periplasm] => Cu2+ [cytosol] | several | - | - | -

Subsystem: Inorganic Ion Transport and Metabolism